A KEGG organism pathway
Organism: Janibacter cremeus (Prokaryotes > Bacteria > Actinomycetota > Janibacter)
Derived from the reference map by orthology, which does not show that the pathway is active here.
Only part of this genome's gene assignments is listed here.

[Genes]
  secA (O9K63_07575): preprotein translocase subunit SecA [K03070; EC 7.4.2.8]
  secD (O9K63_04350): preprotein translocase subunit SecD [K03072]
  secE (O9K63_15385): preprotein translocase subunit SecE [K03073]
  secF (O9K63_04355): preprotein translocase subunit SecF [K03074]
  secG (O9K63_05145): preprotein translocase subunit SecG [K03075]
  secY (O9K63_15580): preprotein translocase subunit SecY [K03076]
  ffh (O9K63_01365): signal recognition particle protein [K03106; EC 3.6.5.4]
  ftsY (O9K63_01345): fused signal recognition particle receptor [K03110]
  tatA (O9K63_04760): sec-independent protein translocase protein TatA [K03116]
  tatC (O9K63_04755): sec-independent protein translocase protein TatC [K03118]
  yajC (O9K63_04345): preprotein translocase subunit YajC [K03210]
  yidC (O9K63_12375): YidC/Oxa1 family membrane protein insertase [K03217]

This pathway is Bacterial secretion system - Janibacter cremeus.
KEGG pathway jcr03070
Class: Environmental Information Processing > Membrane transport
